A KEGG organism pathway
Organism: Rhizobium anhuiense bv. trifolii (Prokaryotes > Bacteria > Alphaproteobacteria > Rhizobium)
Genes are placed on KEGG's reference pathway by orthology. The organism may not use every step.

[Genes]
  NE851_22905: D-alanine--D-alanine ligase [K01921; EC 6.3.2.4]
  NE851_25955: D-alanine--D-alanine ligase [K01921; EC 6.3.2.4]
  alr (NE851_17475): alanine racemase [K01775; EC 5.1.1.1]
  alr (NE851_33460): alanine racemase [K01775; EC 5.1.1.1]
  NE851_26005: UDP-N-acetylmuramoylalanyl-D-glutamyl-2,6-diaminopimelate--D-alanyl-D-alanine ligase [K01929; EC 6.3.2.10]
  mraY (NE851_26000): phospho-N-acetylmuramoyl-pentapeptide-transferase [K01000; EC 2.7.8.13]
  murG (NE851_25985): undecaprenyldiphospho-muramoylpentapeptide beta-N-acetylglucosaminyltransferase [K02563; EC 2.4.1.227]

The pathway described above: Vancomycin resistance - Rhizobium anhuiense bv. trifolii
KEGG pathway raw01502
Class: Human Diseases > Drug resistance: antimicrobial
